EMBL GEMs Actinophytocola xinjiangensis CGMCC 4 4663: Membrane Metabolism
Organism: Actinophytocola xinjiangensis CGMCC 4 4663
20 reactions and 6 genes.
The model file names no subsystems; reactions are grouped by the subsystem or pathway that their identifiers have in BiGG, VMH, KEGG or MetaCyc, so a group may be only a fragment of its pathway.

1. FASm220
   3 H+ + (S)-Methylmalonyl-CoA + 2 Nicotinamide adenine dinucleotide phosphate - reduced + Arachidic acid -> CO2 + Coenzyme A + H2O + 2 Nicotinamide adenine dinucleotide phosphate + Methyl behenic acid  (cytosol)
   Genes: WP_084734748.1

2. FASm240
   3 H+ + (S)-Methylmalonyl-CoA + 2 Nicotinamide adenine dinucleotide phosphate - reduced + Methyl behenic acid -> CO2 + Coenzyme A + H2O + 2 Nicotinamide adenine dinucleotide phosphate + Dimethyl lignoceric acid  (cytosol)
   Genes: WP_084734748.1

3. FASm260
   3 H+ + (S)-Methylmalonyl-CoA + 2 Nicotinamide adenine dinucleotide phosphate - reduced + Dimethyl lignoceric acid -> CO2 + Coenzyme A + H2O + 2 Nicotinamide adenine dinucleotide phosphate + Tri-methyl hexacosanoate  (cytosol)
   Genes: WP_084734748.1

4. FASm280
   3 H+ + (S)-Methylmalonyl-CoA + 2 Nicotinamide adenine dinucleotide phosphate - reduced + Tri-methyl hexacosanoate -> CO2 + Coenzyme A + H2O + 2 Nicotinamide adenine dinucleotide phosphate + Tetra-methyl octacosanoate  (cytosol)
   Genes: WP_084734748.1

5. PDIMAS
   2 H+ + 2 Tetra-methyl octacosanoate + Phthiocerol A -> 2 H2O + Phthiocerol dimycocerosate A (Mtb)  (cytosol)
   Genes: WP_075133538.1

6. PPDIMAS
   2 H+ + 2 Tetra-methyl octacosanoate + Phenolphtiocerol -> 2 H2O + Phenol phthiocerol dimycocerosate (Mtb)  (cytosol)
   Genes: WP_075133538.1

7. GGLUCT2
   5 L Glutamyl L alanine -> L-Alanine + 5-Oxoproline  (cytosol)

8. AACPS11
   4-Hydroxybenzoate + Acyl carrier protein + ATP -> AMP + Diphosphate + 4-hydroxybenzoyl ACP  (cytosol)

9. FASPHDCA
   24 H+ + 8 Malonyl-[acyl-carrier protein] + 16 Nicotinamide adenine dinucleotide phosphate - reduced + 4-hydroxybenzoyl ACP -> 8 Acyl carrier protein + 8 CO2 + 8 H2O + 16 Nicotinamide adenine dinucleotide phosphate + Phenol palmitic acid ACP  (cytosol)

10. ARACHTA
   Acyl carrier protein + Arachidyl coenzyme A <-> Coenzyme A + Eicosanoyl-ACP (n-C20:0)  (cytosol)

11. PREPTHS
   14 H+ + 2 Malonyl-CoA + 2 (S)-Methylmalonyl-CoA + 10 Nicotinamide adenine dinucleotide phosphate - reduced + Eicosanoyl-ACP (n-C20:0) -> 2 CO2 + 4 Coenzyme A + 5 H2O + 10 Nicotinamide adenine dinucleotide phosphate + Phthiocerol precursor bound ACP  (cytosol)
   Genes: WP_075133874.1 and WP_075135969.1 and WP_084734748.1 and WP_084735679.1

12. PREPHACPH
   H2O + Phthiocerol precursor bound ACP -> Acyl carrier protein + H+ + Phthiocerol precursor  (cytosol)
   Genes: WP_075136514.1

13. PREPTTA
   Acyl carrier protein + Phthiocerol precursor bound coenzyme A <-> Coenzyme A + Phthiocerol precursor bound ACP  (cytosol)

14. FACOALPREPH
   ATP + Coenzyme A + Phthiocerol precursor -> AMP + Diphosphate + Phthiocerol precursor bound coenzyme A  (cytosol)
   Genes: WP_075133538.1

15. PHTHDLS
   H+ + Phthiocerol precursor -> CO2 + Phthiodolone  (cytosol)

16. PHTHS
   S-Adenosyl-L-methionine + Nicotinamide adenine dinucleotide phosphate - reduced + Phthiodolone -> S-Adenosyl-L-homocysteine + Nicotinamide adenine dinucleotide phosphate + Phthiocerol A  (cytosol)

17. PREPTHS2
   14 H+ + 2 Malonyl-CoA + 2 (S)-Methylmalonyl-CoA + 10 Nicotinamide adenine dinucleotide phosphate - reduced + Phenol palmitic acid ACP -> 2 CO2 + 4 Coenzyme A + 5 H2O + 10 Nicotinamide adenine dinucleotide phosphate + Phenolic phthiocerol precursor bound ACP  (cytosol)
   Genes: WP_075133874.1 and WP_075135969.1 and WP_084734748.1 and WP_084735679.1

18. PREPPACPH
   H2O + Phenolic phthiocerol precursor bound ACP -> Acyl carrier protein + H+ + Phenolic phthiocerol precursor  (cytosol)
   Genes: WP_075136514.1

19. PHTHDLS2
   H+ + Phenolic phthiocerol precursor -> CO2 + Phenolic phthiodiolone  (cytosol)

20. PHTHS2
   S-Adenosyl-L-methionine + Nicotinamide adenine dinucleotide phosphate - reduced + Phenolic phthiodiolone -> S-Adenosyl-L-homocysteine + Nicotinamide adenine dinucleotide phosphate + Phenolphtiocerol  (cytosol)

Genes: WP_075133538.1, WP_084734748.1, WP_075136514.1, WP_075133874.1, WP_075135969.1, WP_084735679.1